One subsystem of 1816691.3 (emmamglass/ProbioticsAndWomensHealth), a genome-scale metabolic model of Cohnella massiliensis: 14 reactions and 41 genes.
The model file names no subsystems; reactions are grouped by the subsystem or pathway that their identifiers have in BiGG, VMH, KEGG or MetaCyc, so a group may be only a fragment of its pathway.
The model names genes by KEGG entries, such as paut:Pdca_36000. These are probably homologs, not this organism's own genes.

- N-Succinyl-L-2,6-diaminopimelate + H2O <-> Succinate + LL-2,6-Diaminopimelate in the cytosol. N-Succinyl-LL-2,6-diaminoheptanedioate amidohydrolase (EC 3.5.1.18), encoded by paut:Pdca_36000 or stb:SGPB_1644 or sti:Sthe_2210 or psab:PSAB_21170 or pws:A7983_01480 or pbj:VN24_05735 or bfm:BP422_08065 or pri:PRIO_3738 or gfe:Gferi_25345.
- LL-2,6-Diaminopimelate + 2-Oxoglutarate -> tetrahydrodipicolinate + H2O + L-Glutamate + H+ in the cytosol. Ll-Dap Aminotransferase (EC 2.6.1.83), encoded by coh:EAV92_13965 or pste:PSTEL_19350.
- L-2-Aminoadipate + 2-Oxoglutarate <-> 2-Oxoadipate + L-Glutamate in the cytosol. 2-Aminoadipic Aminotransferase (EC 2.6.1.39), encoded by kbs:EPA93_25850 or sti:Sthe_2225 or rhz:RHPLAN_47570 or has:Halsa_2304 or kbs:EPA93_02230 or cohn:KCTCHS21_15430 or mas:Mahau_2250 or hhl:Halha_1641 or coh:EAV92_13715 or pasa:BAOM_4979.
- N-acetyl-LL-2,6-diaminopimelate + 2-Oxoglutarate <-> L-2-Acetamido-6-oxopimelate + L-Glutamate in the cytosol. Acetyl-L,L-diaminopimelate aminotransferase (EC 2.6.1.-), encoded by ppeo:ABE82_17550 or bfd:NCTC4823_00845.
- 2-Oxoglutarate + N-Succinyl-L-2,6-diaminopimelate <-> N-Succinyl-L-2-amino-6-oxopimelate + L-Glutamate in the cytosol. N-Succinyl-L-2,6-Diaminoheptanedioate:2-Oxoglutarate Amino-Transferase (EC 2.6.1.17), encoded by coh:EAV92_17060.
- H2O + Succinyl-CoA + tetrahydrodipicolinate <-> N-Succinyl-L-2-amino-6-oxopimelate + CoA in the cytosol. Succinyl-Coa:2,3,4,5-Tetrahydropyridine-2,6-Dicarboxylate N-Succinyltransferase (EC 2.3.1.117), no gene assigned.
- NAD + tetrahydrodipicolinate <-> Dihydrodipicolinate + NADH + H+ in the cytosol. (S)-2,3,4,5-tetrahydropyridine-2,6-dicarboxylate:NAD(P)+ oxidoreductase (EC 1.3.1.26), encoded by coh:EAV92_09020.
- NADP + tetrahydrodipicolinate <-> NADPH + H+ + Dihydrodipicolinate in the cytosol. (S)-2,3,4,5-tetrahydropyridine-2,6-dicarboxylate:NAD(P)+ oxidoreductase (EC 1.3.1.26), encoded by coh:EAV92_09020.
- LL-2,6-Diaminopimelate <-> meso-2,6-Diaminopimelate in the cytosol. DAPE (EC 5.1.1.7), encoded by cohn:KCTCHS21_39370.
- meso-2,6-Diaminopimelate + H+ -> L-Lysine + CO2 in the cytosol. DAP-decarboxylase (EC 4.1.1.20), encoded by cohn:KCTCHS21_25400.
- Saccharopine + H2O + NAD <-> NADH + 2-Oxoglutarate + L-Lysine + H+ in the cytosol. N6-(L-1,3-Dicarboxypropyl)-L-Lysine:Nad+ Oxidoreductase (L-Lysine-Forming) (EC 1.5.1.7), encoded by pib:BBD41_21420.
- H2O + NADP + meso-2,6-Diaminopimelate <-> L-2-Amino-6-oxopimelate + NADPH + NH3 + H+ in the cytosol. meso-2,6-diaminoheptanedioate:NADP+ oxidoreductase (deaminating) (EC 1.4.1.16), encoded by tco:Theco_1094.
- ATP + meso-2,6-Diaminopimelate + UDP-N-acetylmuramoyl-L-alanyl-D-glutamate -> UDP-N-acetylmuramoyl-L-alanyl-D-gamma-glutamyl-meso-2-6-diaminopimelate + ADP + Phosphate + H+ in the cytosol. Udp-N-Acetylmuramoyl-L-Alanyl-D-Glutamate:(L)-Meso-2,6-Diaminoheptanedioate Gamma-Ligase (Adp-Forming) (EC 6.3.2.13), encoded by coh:EAV92_03960.
- UDP-N-acetylmuramoyl-L-alanyl-D-gamma-glutamyl-meso-2-6-diaminopimelate + ATP + Ala-Ala <-> UDP-N-acetylmuramoyl-L-alanyl-D-glutamyl-6-carboxy-L-lysyl-D-alanyl- D-alanine + ADP + Phosphate + H+ in the cytosol. UDP-N-acetylmuramoyl-L-alanyl-D-glutamyl-meso-2,6-diaminopimeloyl-D-alanyl-D-alanine synthetase (EC 6.3.2.10, 6.3.2.15), encoded by hmo:HM1_1592 or dsf:UWK_01734 or coh:EAV92_03965 or lys:LBYS11_08350 or mmc:Mmcs_4665 or spos:DV702_09960 or halk:CUU95_12670 or psyo:PB01_01875 or lyz:DCE79_09165 or slac:SKTS_14590 or lpak:GDS87_09450.

Genes: cohn:KCTCHS21_25400, hmo:HM1_1592, dsf:UWK_01734, coh:EAV92_03965, lys:LBYS11_08350, mmc:Mmcs_4665, spos:DV702_09960, halk:CUU95_12670, psyo:PB01_01875, lyz:DCE79_09165, slac:SKTS_14590, lpak:GDS87_09450, coh:EAV92_13965, pste:PSTEL_19350, kbs:EPA93_25850, sti:Sthe_2225, rhz:RHPLAN_47570, has:Halsa_2304, kbs:EPA93_02230, cohn:KCTCHS21_15430, mas:Mahau_2250, hhl:Halha_1641, coh:EAV92_13715, pasa:BAOM_4979, ppeo:ABE82_17550, bfd:NCTC4823_00845, paut:Pdca_36000, stb:SGPB_1644, sti:Sthe_2210, psab:PSAB_21170, pws:A7983_01480, pbj:VN24_05735, bfm:BP422_08065, pri:PRIO_3738, gfe:Gferi_25345, tco:Theco_1094, coh:EAV92_17060, coh:EAV92_03960, pib:BBD41_21420, cohn:KCTCHS21_39370, coh:EAV92_09020

Subsystem: Lysine biosynthesis